Yarrowia lipolytica YB420 v1.0 (YarliYB420)
===========================================

Carbohydrate-active enzymes of this genome, by CAZy family (JGI protein ids).
Taxonomy ID: 4952
Lineage: cellular organisms; Eukaryota; Opisthokonta; Fungi; Dikarya; Ascomycota; saccharomyceta; Saccharomycotina; Dipodascomycetes; Dipodascales; Dipodascales incertae sedis; Yarrowia
PMID: 30533660
Glycoside Hydrolases (GH) in 55 proteins; GlycosylTransferases (GT) in 60 proteins; Carbohydrate Esterases (CE) in 2 proteins; Auxiliary Activitys (AA) in 12 proteins; Carbohydrate-Binding Modules (CBM) in 8 proteins

GH3 (6): 129295; 121772; 137294; 126938; 79448; 155080
GH5 (4): 136515; 132245; 128916; 129389
GH13 (1): 132690
GH13+GH133 (1): 117769
GH15 (1): 133135
GH16 (4): 153566; 135623; 135658; 137695
GH17 (6): 175173; 157285; 126916; 158771; 171958; 169502
GH18 (2): 164935; 131930
GH18+CBM19 (1): 116117
GH31 (1): 133494
GH37 (1): 45473
GH38 (1): 129849
GH47 (3): 128101; 135316; 131714
GH63 (1): 134729
GH65 (1): 136970
GH72 (3): 38957; 132901; 130337
GH72+CBM43 (1): 136948
GH76 (6): 127309; 129249; 131194; 88950; 84158; 132056
GH78 (1): 77918
GH81 (3): 163491; 129690; 165122
GH125 (1): 28960
GH132 (2): 104779; 128869
GHnc (2): 127679; 134670
GT1 (3): 115484; 134310; 126950
GT2 (9): 136949; 134385; 127794; 45553; 98290; 125246; 99442; 94903; 130419
GT3 (1): 132827
GT4 (4): 112564; 163371; 127579; 129170
GT8 (3): 131452; 129635; 126641
GT15 (5): 113624; 131217; 135028; 130199; 128600
GT20 (3): 128350; 128557; 166592
GT21 (1): 130680
GT22 (4): 130267; 127463; 134081; 130392
GT24 (1): 155104
GT32 (1): 126534
GT33 (1): 128915
GT34 (4): 137607; 130729; 129193; 128656
GT35 (1): 126744
GT39 (4): 7413; 128376; 137325; 132391
GT41 (1): 135152
GT48 (2): 152888; 165880
GT50 (1): 133672
GT57 (2): 133435; 133041
GT58 (1): 100472
GT59 (1): 18700
GT62 (3): 118393; 136821; 128582
GT66 (1): 168369
GT71 (1): 171228
GT76 (1): 10862
GTnc (1): 33166
CE4 (1): 129595
CE9 (1): 137295
AA1 (3): 136325; 138507; 127701
AA2 (2): 130389; 127213
AA3 (1): 129278
AA6 (6): 128333; 134563; 154914; 166122; 136194; 134897
CBM18+GH16 (1): 130464
CBM21 (1): 134655
CBM48 (4): 135799; 99375; 128303; 132289